A KEGG organism pathway
Organism: Lactobacillus helsingborgensis (Prokaryotes > Bacteria > Bacilli > Lactobacillus)
The steps and any description are KEGG's general ones. This genome's genes are matched to them by orthology.

## Reactions
- Xylitol <=> D-Xylulose. Xylitol + NAD+ <=> D-Xylulose + NADH + H+ (R01896, EC 1.1.1.14). Catalysed by L-iditol 2-dehydrogenase: DLD54_00330, DLD54_01030.
- D-Glucose 1-phosphate => UDP-glucose. UTP + D-Glucose 1-phosphate <=> Diphosphate + UDP-glucose (R00289, EC 2.7.7.9). Catalysed by UTP--glucose-1-phosphate uridylyltransferase: galU (DLD54_02900).
- D-Fructuronate <=> D-Mannonate. D-Mannonate + NAD+ <=> D-Fructuronate + NADH + H+ (R02454, EC 1.1.1.57). Catalysed by fructuronate reductase: DLD54_02815.
- D-Mannonate <=> 2-Dehydro-3-deoxy-D-gluconate. D-Mannonate <=> 2-Dehydro-3-deoxy-D-gluconate + H2O (R05606, EC 4.2.1.8). Catalysed by mannonate dehydratase: uxuA (DLD54_02820); mannonate dehydratase: DLD54_01610, DLD54_08345.
- 3-Dehydro-L-gulonate => 3-Dehydro-L-gulonate 6-phosphate. 3-Dehydro-L-gulonate + ATP <=> 3-Dehydro-L-gulonate 6-phosphate + ADP (R07127, EC 2.7.1.53). Catalysed by L-xylulokinase: DLD54_01510.
- L-Xylulose <=> L-Xylulose 5-phosphate. ATP + L-Xylulose <=> ADP + L-Xylulose 5-phosphate (R01901, EC 2.7.1.53). Catalysed by L-xylulokinase: DLD54_01510.
- 2-Dehydro-3-deoxy-D-gluconate <=> (4S)-4,6-Dihydroxy-2,5-dioxohexanoate. 2-Dehydro-3-deoxy-D-gluconate + NAD+ <=> (4S)-4,6-Dihydroxy-2,5-dioxohexanoate + NADH + H+ (R01542, EC 1.1.1.127). Catalysed by 2-dehydro-3-deoxy-D-gluconate 5-dehydrogenase: DLD54_03260.
- D-Ribulose 5-phosphate <=> D-Xylulose 5-phosphate (R01529, EC 5.1.3.1). Catalysed by ribulose-phosphate 3-epimerase: rpe (DLD54_03660), rpe (DLD54_05380).
- D-Ribulose 1-phosphate <=> Glycerone phosphate + Glycolaldehyde (R12696, EC 4.1.2.17). Catalysed by L-fuculose-phosphate aldolase: DLD54_01035.

This pathway is Pentose and glucuronate interconversions - Lactobacillus helsingborgensis.
KEGG pathway lhs00040
Class: Metabolism > Carbohydrate metabolism
